Trehalose biosynthesis in Streptomyces sedi

Class: Glycan biosynthesis. Proteins placed by automatic annotation (unreviewed entries).

Member: trehalose-phosphatase (EC 3.1.3.12). Genes: otsB (FH715_26880, A0A5C4UN78)
  alpha,alpha-trehalose 6-phosphate + H2O = alpha,alpha-trehalose + phosphate [RHEA:23420]
Other members. Genes: treZ (FH715_08955, A0A5C4V9L2)
